DTDP-L-rhamnose biosynthesis in Streptomyces cahuitamycinicus

Class: Carbohydrate biosynthesis. Proteins placed by automatic annotation (unreviewed entries).

Member: dTDP-4-dehydrorhamnose 3,5-epimerase (EC 5.1.3.13). Genes: rfbC (C1J00_23785, A0A2N8TLA4)
  dTDP-4-dehydro-6-deoxy-alpha-D-glucose = dTDP-4-dehydro-beta-L-rhamnose [RHEA:16969]
Other members. Genes: rfbD (C1J00_26320, A0A2N8TJX7)
